Exopolysaccharide biosynthesis - Caldisphaera lagunensis
KEGG pathway clg00543
Organism: Caldisphaera lagunensis (Prokaryotes > Archaea > Thermoproteota > Caldisphaera)
Projected from a reference pathway through KEGG orthologs, so not all of it need apply to this organism.
Class: Metabolism > Glycan biosynthesis and metabolism

[Genes]
Calag_0936: glycosyl transferase [K11936; EC 2.4.1.-]
